Organism: Arabidopsis halleri

Inferred computationally, by protein orthology, from the curated rice pathway; names of forms and residue numbers follow that pathway's proteins.

Steps in order:

Step 1. Conversion of G6P to F6P
Outputs: Fru(6)P
Takes place in: cytosol
Catalysed by: glucose 6-phosphate isomerases, glucose-6-phosphate isomerase activity (EC 5.3.1.9)
Where:
  Fru(6)P = beta-D-fructofuranose 6-phosphate(2-)
  glucose 6-phosphate isomerases = any of Homologues of glucose-6-phosphate isomerase A, g10361
  Homologues of glucose-6-phosphate isomerase A = any of g22124, g20343, g32038
Next: step 2
Leads on, in another pathway, to: mannose-6-phosphate->fructose-6-phosphate

Step 2. Conversion of F6P to M6P
Equation: Fru(6)P => Man6P
Takes place in: cytosol
Catalysed by: Homologues of mannose-6-phosphate isomerase, mannose-6-phosphate isomerase activity (EC 5.3.1.8)
Where:
  Man6P = D-mannopyranose 6-phosphate(2-)
  Homologues of mannose-6-phosphate isomerase = any of g02509, g23321
Follows, from another pathway: Mannokinase
Next: step 3

Step 3. Conversion of M6P to M1P
Equation: Man6P => alpha-D-mannose 1-phosphate
Takes place in: cytosol
Catalysed by: g09758, phosphomannomutase activity (EC 5.4.2.8)
Follows, from another pathway: Mannokinase
Next: step 4

Step 4. Conversion of M1P to GDP-mannose
Equation: alpha-D-mannose 1-phosphate + GTP => GDP-Man + PPi
Takes place in: cytosol
Catalysed by: g11588, mannose-1-phosphate guanylyltransferase (GTP) activity (EC 2.7.7.13)
Where:
  GDP-Man = GDP-alpha-D-mannose(2-)
Next: step 5

Step 5. Conversion of GDP-mannose to GDP-galactose
Equation: GDP-Man => GDP-L-galactose
Takes place in: cytosol
Catalysed by: g28883, GDP-mannose 3,5-epimerase activity (EC 5.1.3.18)

Step 6. Conversion of G1P to L-Gal
Equation: alpha-L-galactose-1-phosphate [cytosol] + H2O => L-galactose [cytosol] + Pi [cytosol]
Catalysed by: g02477 [cytosol], L-galactose-1-phosphate phosphatase activity
Where:
  alpha-L-galactose-1-phosphate = beta-L-galactose 1-phosphate
  L-galactose = alpha-L-galactose
Next: step 7

Step 7. Conversion of L-Gal to L-galactono-1,4-lactone
Equation: NAD+ + L-galactose => NADH + H+ + L-galactono-1,4-lactone
Takes place in: cytosol
Catalysed by: g00578, L-galactose dehydrogenase activity (EC 1.1.1.316)
Next: step 8

Step 8. Formation of ascorbate from L-galactono-1,4-lactone
Equation: 2 ferricytochrome c [mitochondrial inner membrane] + L-galactono-1,4-lactone [cytosol] => 2 ferrocytochrome c [mitochondrial inner membrane] + 3 H+ [mitochondrial intermembrane space] + AscH- [cytosol]
Catalysed by: g12872 [mitochondrial inner membrane], galactonolactone dehydrogenase activity (EC 1.3.2.3)
Where:
  AscH- = L-ascorbate

Participating genes (12): g00578, g02477, g02509, g09758, g10361, g11588, g12872, g20343, g22124, g23321, g28883, g32038

These steps make up the pathway: Ascorbate biosynthesis
Plant Reactome R-AHA-1119410; GO: L-ascorbic acid biosynthetic process (GO:0019853)

Parent pathway: Cofactor biosyntheses